A KEGG organism pathway
Organism: Clostridium innocuum (Prokaryotes > Bacteria > Clostridia > Clostridium)
Genes are placed on KEGG's reference pathway by orthology. The organism may not use every step.

## Reaction sequence 1 (genes listed for only part of it)
(1) D-Glucose 1-phosphate => dTDP-glucose. dTTP + D-Glucose 1-phosphate <=> Diphosphate + dTDP-glucose (R02328, EC 2.7.7.24). Catalysed by glucose-1-phosphate thymidylyltransferase: rfbA (G4D55_18810).
(2) dTDP-glucose => dTDP-4-oxo-6-deoxy-D-glucose. dTDP-glucose <=> dTDP-4-oxo-6-deoxy-D-glucose + H2O (R06513, EC 4.2.1.46). Catalysed by dTDP-glucose 4,6-dehydratase: rfbB (G4D55_18815).
(3) dTDP-4-oxo-6-deoxy-D-glucose => dTDP-4-dehydro-beta-L-rhamnose. Reaction R06514. No gene is listed for this step.
(4) dTDP-4-dehydro-beta-L-rhamnose => dTDP-L-rhamnose. dTDP-L-rhamnose + NADP+ <=> dTDP-4-dehydro-beta-L-rhamnose + NADPH + H+ (R02777, EC 1.1.1.133). Catalysed by dTDP-4-dehydrorhamnose reductase: G4D55_16680.

## Reaction sequence 2 (genes listed for only part of it)
(1) dTDP-4-oxo-6-deoxy-D-glucose => dTDP-3,4-dioxo-2,6-dideoxy-D-glucose. dTDP-4-oxo-6-deoxy-D-glucose <=> dTDP-3,4-dioxo-2,6-dideoxy-D-glucose + H2O (R05518, EC 4.2.1.159). Catalysed by dTDP-4-dehydro-6-deoxy-alpha-D-glucopyranose 2,3-dehydratase: G4D55_18805.
(2) dTDP-3,4-dioxo-2,6-dideoxy-D-glucose => dTDP-4-oxo-2,6-dideoxy-D-glucose. dTDP-3,4-dioxo-2,6-dideoxy-D-glucose + NADPH + H+ <=> dTDP-4-oxo-2,6-dideoxy-D-glucose + NADP+ (R05526, EC 1.1.1.384). Catalysed by dTDP-3,4-didehydro-2,6-dideoxy-alpha-D-glucose 3-reductase: G4D55_18800.
(3) dTDP-4-oxo-2,6-dideoxy-D-glucose => dTDP-4-oxo-2,6-dideoxy-L-mannose. Reaction R08597. No gene is listed for this step.
(4) dTDP-4-oxo-2,6-dideoxy-L-mannose => dTDP-L-olivose. Reaction R06434. No gene is listed for this step.

## Compounds on the reference map, across all species
D-Glucose 1-phosphate; dTDP-4-dehydro-beta-L-rhamnose; dTDP-glucose; dTDP-6-deoxy-beta-L-talose; dTDP-L-rhamnose; dTDP-4-amino-4,6-dideoxy-D-glucose; dTDP-D-glucuronate; dTDP-3,4-dioxo-2,6-dideoxy-D-glucose; dTDP-D-fucose; dTDP-4-dimethylamino-4,6-dideoxy-5-C-methyl-D-allose; dTDP-4-oxo-5-C-methyl-L-rhamnose; dTDP-4-amino-4,6-dideoxy-5-C-methyl-D-allose; dTDP-4-oxo-6-deoxy-D-glucose; dTDP-3-oxo-6-deoxy-D-glucose; dTDP-3-oxo-4,6-dideoxy-D-glucose; dTDP-3-amino-3,4,6-trideoxy-D-glucose; dTDP-D-desosamine; dTDP-6-deoxy-D-allose; dTDP-3-methyl-4-oxo-2,6-dideoxy-L-allose; dTDP-L-mycarose; Maltol; dTDP-L-megosamine; dTDP-L-olivose; dTDP-L-oleandrose; dTDP-4-oxo-2,6-dideoxy-D-glucose; dTDP-3-amino-3,6-dideoxy-D-glucose; dTDP-4-oxo-6-deoxy-D-allose; dTDP-4-oxo-2,6-dideoxy-L-mannose; dTDP-4-oxo-2,6-dideoxy-D-allose; dTDP-D-mycaminose; dTDP-3-amino-2,3,6-trideoxy-4-keto-D-glucose; dTDP-5-dimethyl-L-lyxose; dTDP-3-oxo-2,6-dideoxy-D-glucose; dTDP-2,6-dideoxy-D-kanosamine; dTDP-D-angolosamine; dTDP-4-oxo-2,3,6-trideoxy-D-glucose; dTDP-4-amino-2,3,4,6-tetradeoxy-D-glucose; dTDP-D-forosamine; dTDP-3-methyl-4-oxo-2,6-dideoxy-D-glucose; dTDP-3-amino-3,6-dideoxy-alpha-D-galactopyranose; dTDP-3-dimethylamino-3,6-dideoxy-alpha-D-galactopyranose; dTDP-3-dehydro-6-deoxy-alpha-D-galactopyranose; dTDP-3-acetamido-3,6-dideoxy-alpha-D-galactopyranose; dTDP-alpha-D-fucofuranose; dTDP-3-O-methyl-4-oxo-2,6-dideoxy-L-mannose; dTDP-3-N,N-dimethylamino-2,3,6-trideoxy-4-keto-D-glucose; dTDP-3-N,N-dimethylamino-4-oxo-2,3,6-trideoxy-L-allose; dTDP-4-hydroxyamino-4,6-dideoxy-alpha-D-glucose; dTDP-4-deoxy-4-thio-alpha-D-digitoxose; dTDP-3-O-methyl-beta-L-rhamnose; dTDP-4-oxo-alpha-D-xylose; dTDP-4-oxo-2-deoxy-alpha-D-pentos-2-ene; dTDP-4-oxo-2-deoxy-beta-L-xylose; dTDP-4-amino-2,4-dideoxy-beta-L-xylose; dTDP-4-methylamino-2,4-dideoxy-beta-L-xylose; dTDP-4-ethylamino-3-O-methyl-2,4-dideoxy-L-threo-pentopyranose; dTDP-3-methyl-4-oxo-alpha-D-ribopyranose; dTDP-madurosamine

The pathway described above: Polyketide sugar unit biosynthesis - Clostridium innocuum
KEGG pathway ciu00523
Class: Metabolism > Metabolism of terpenoids and polyketides

## Related pathways
- Novobiocin biosynthesis; Amino sugar and nucleotide sugar metabolism; Streptomycin biosynthesis
